Organism: Bos taurus

Ligands in cell-cell communication lists:
- ADAM17: listed by ConnectomeDB2025; inferred from the human pair; PMID 23888051
- ADAM2 (Disintegrin and metalloproteinase domain-containing protein 2): listed by ConnectomeDB2025; inferred from the human pair; PMID 10518536, 9889149
- ADAM9: listed by ConnectomeDB2025; inferred from the human pair; PMID 10825303, 15361064
- CCN3: listed by ConnectomeDB2025; inferred from the human pair; PMID 12695522
- IGF1 (Insulin-like growth factor 1): listed by ConnectomeDB2025; inferred from the human pair; PMID 22351760
- IGF2 (Insulin-like growth factor 2): listed by ConnectomeDB2025; inferred from the human pair; PMID 28873464
- LAMA1: listed by ConnectomeDB2025; inferred from the human pair; PMID 12123670, 7699012
- LAMA3: listed by ConnectomeDB2025; inferred from the human pair; PMID 12123670, 16413178
- LAMA4: listed by ConnectomeDB2025; inferred from the human pair; PMID 10585296, 12454288
- LAMA5: listed by ConnectomeDB2025; inferred from the human pair; PMID 10194432, 16413178
- LAMB1: listed by ConnectomeDB2025; inferred from the human pair; PMID 10585296, 7699012
- LAMB2: listed by ConnectomeDB2025; inferred from the human pair; PMID 16413178, 7721947
- LAMB3: listed by ConnectomeDB2025; inferred from the human pair; PMID 12123670, 16413178
- LAMC1: listed by ConnectomeDB2025; inferred from the human pair; PMID 10585296, 16413178, 7699012
- LAMC2: listed by ConnectomeDB2025; inferred from the human pair; PMID 16413178
- LGALS8: listed by ConnectomeDB2025; inferred from the human pair; PMID 10852818
- MDK: listed by ConnectomeDB2025; inferred from the human pair; PMID 15466886
- NRG1: listed by ConnectomeDB2025; inferred from the human pair; PMID 20682778
- NTN4: listed by ConnectomeDB2025; inferred from the human pair; PMID 21799154
- PLAUR (Urokinase plasminogen activator surface receptor): listed by ConnectomeDB2025; inferred from the human pair; PMID 11053440
- THBS1 (Thrombospondin-1): listed by ConnectomeDB2025; inferred from the human pair; PMID 12909644, 40083708
- THBS2 (Thrombospondin-2): listed by ConnectomeDB2025; inferred from the human pair; PMID 12909644

Receptor: ITGA6